Menaquinone biosynthesis in Paracellulophaga baltica

Class: Quinol/quinone metabolism. Proteins placed by automatic annotation (unreviewed entries).

Sub-pathway: menaquinol from 1,4-dihydroxy-2-naphthoate
Step 1 of 2: 1,4-dihydroxy-2-naphthoate polyprenyltransferase (EC 2.5.1.74). Genes: menA (SAMN04487992_108171, A0A1G7J2S8)
  an all-trans-polyprenyl diphosphate + 1,4-dihydroxy-2-naphthoate + H(+) = a 2-demethylmenaquinol + CO2 + diphosphate [RHEA:26478]
Step 2 of 2: demethylmenaquinone methyltransferase (EC 2.1.1.163). Genes: menG (SAMN04487992_10131, A0A1G7CPE8)
  a 2-demethylmenaquinol + S-adenosyl-L-methionine = a menaquinol + S-adenosyl-L-homocysteine + H(+) [RHEA:42640]

Not placed at a step:
Member: 2-succinyl-5-enolpyruvyl-6-hydroxy-3-cyclohexene-1-carboxylic-acid synthase (EC 2.2.1.9). Genes: menD (SAMN04487992_108175, A0A1G7J2M5)
  isochorismate + 2-oxoglutarate + H(+) = 5-enolpyruvoyl-6-hydroxy-2-succinyl-cyclohex-3-ene-1-carboxylate + CO2 [RHEA:25593]
Member: 1,4-dihydroxy-2-naphthoyl-CoA synthase (EC 4.1.3.36). Genes: menB (SAMN04487992_104183, A0A1G7G7L2)
  2-succinylbenzoyl-CoA + H(+) = 1,4-dihydroxy-2-naphthoyl-CoA + H2O [RHEA:26562]
